Organism: Paramesorhizobium leguminum. Proteins placed by automatic annotation (unreviewed entries).

Sub-pathway: alpha-ribazole from 5,6-dimethylbenzimidazole
Step 1 of 2: nicotinate-nucleotide--dimethylbenzimidazole phosphoribosyltransferase (EC 2.4.2.21). Genes: cobT (C7477_10351, A0A318T5I5)
  5,6-dimethylbenzimidazole + nicotinate beta-D-ribonucleotide = alpha-ribazole 5'-phosphate + nicotinate + H(+) [RHEA:11196]

Pathway: alpha-ribazole biosynthesis (nucleoside biosynthesis) in Paramesorhizobium leguminum.
